External stimuli response > light > UV-A/blue light > phototropin-mediated photoperception
Zoysia japonica ssp. nagirizaki, MapMan bin assignment (PLAZA 5.0)

Identifier: 26.1.2.2
Parent bin: External stimuli response > light > UV-A/blue light
Child terms with annotated genes: External stimuli response > light > UV-A/blue light > phototropin-mediated photoperception > phototropin photoreceptor (2); External stimuli response > light > UV-A/blue light > phototropin-mediated photoperception > phototropin signalling factor (PKS) (6)

External stimuli response > light > UV-A/blue light > phototropin-mediated photoperception > phototropin photoreceptor (2):
Zjn_sc00028.1.g04570.1.sm.mkhc Zjn_sc00006.1.g07040.1.sm.mk

External stimuli response > light > UV-A/blue light > phototropin-mediated photoperception > phototropin signalling factor (PKS) (6):
- Zjn_sc00033.1.g01830.1.am.mk
- Zjn_sc00016.1.g01970.1.am.mk
- Zjn_sc00002.1.g12820.1.am.mk
- Zjn_sc00026.1.g02960.1.sm.mk
- Zjn_sc00003.1.g10840.1.am.mk
- Zjn_sc00100.1.g00620.1.am.mk
